L-isoleucine biosynthesis in Glutamicibacter mishrai

Class: Amino-acid biosynthesis. Proteins placed by automatic annotation (unreviewed entries).

Sub-pathway: L-isoleucine from 2-oxobutanoate
Step 1 of 4: acetolactate synthase (EC 2.2.1.6). Genes: D3791_14990 (A0A6H0SME0), ilvN (D3791_14995, A0A6H0SQP7)
  2 pyruvate + H(+) = (2S)-2-acetolactate + CO2 [RHEA:25249]
Step 2 of 4: ketol-acid reductoisomerase (NADP(+)) (EC 1.1.1.86); ketol-acid reductoisomerase [NAD(P)(+)] (EC 1.1.1.383). Genes: ilvC (D3791_15000, A0A6H0SLL9)
  (2R)-2,3-dihydroxy-3-methylbutanoate + NADP(+) = (2S)-2-acetolactate + NADPH + H(+) [RHEA:22068]
  (2R,3R)-2,3-dihydroxy-3-methylpentanoate + NADP(+) = (S)-2-ethyl-2-hydroxy-3-oxobutanoate + NADPH + H(+) [RHEA:13493]
Step 3 of 4: dihydroxy-acid dehydratase (EC 4.2.1.9). Genes: ilvD (D3791_14740, A0A6H0SLC0), ilvD (D3791_14985, A0A6H0SPM9)
  (2R)-2,3-dihydroxy-3-methylbutanoate = 3-methyl-2-oxobutanoate + H2O [RHEA:24809]
  (2R,3R)-2,3-dihydroxy-3-methylpentanoate = (S)-3-methyl-2-oxopentanoate + H2O [RHEA:27694]
Step 4 of 4: branched-chain-amino-acid transaminase (EC 2.6.1.42). Genes: D3791_15135 (A0A6H0SLZ2)
  L-leucine + 2-oxoglutarate = 4-methyl-2-oxopentanoate + L-glutamate [RHEA:18321]
  L-isoleucine + 2-oxoglutarate = (S)-3-methyl-2-oxopentanoate + L-glutamate [RHEA:24801]
  L-valine + 2-oxoglutarate = 3-methyl-2-oxobutanoate + L-glutamate [RHEA:24813]
